Organism: Actinopolyspora lacussalsi subsp. righensis. Proteins placed by automatic annotation (unreviewed entries).

Sub-pathway: L-tryptophan from chorismate
Step 1 of 5: anthranilate synthase (EC 4.1.3.27). Genes: trpE (SAMN04487904_105190, A0A1I6ZUD3)
  chorismate + L-glutamine = anthranilate + pyruvate + L-glutamate + H(+) [RHEA:21732]
Step 2 of 5: anthranilate phosphoribosyltransferase (EC 2.4.2.18). Genes: trpD (SAMN04487904_108174, A0A1I7AWS0)
  N-(5-phospho-beta-D-ribosyl)anthranilate + diphosphate = 5-phospho-alpha-D-ribose 1-diphosphate + anthranilate [RHEA:11768]
Step 4 of 5: indole-3-glycerol-phosphate synthase (EC 4.1.1.48). Genes: trpC (SAMN04487904_105187, A0A1I6ZU88)
  1-(2-carboxyphenylamino)-1-deoxy-D-ribulose 5-phosphate + H(+) = (1S,2R)-1-C-(indol-3-yl)glycerol 3-phosphate + CO2 + H2O [RHEA:23476]
Step 5 of 5: tryptophan synthase (EC 4.2.1.20). Genes: trpB (SAMN04487904_105186, A0A1I6ZU68), trpA (SAMN04487904_105185, A0A1I6ZU69)
  (1S,2R)-1-C-(indol-3-yl)glycerol 3-phosphate + L-serine = D-glyceraldehyde 3-phosphate + L-tryptophan + H2O [RHEA:10532]

Pathway: L-tryptophan biosynthesis (amino-acid biosynthesis) in Actinopolyspora lacussalsi subsp. righensis.
